Organism: Aegilops umbellulata

Inferred computationally, by protein orthology, from the curated rice pathway; names of forms and residue numbers follow that pathway's proteins.

Steps (the source gives no order):

Step 1: Formation of L-Gln from L-Glu in cytosol
Equation: NH3 + ATP + L-Glu -> ADP + L-Gln + Pi
Compartment: cytosol
Catalysed by: AeUmb.TA1851.r1.6UG0012080, glutamine synthetase activity (EC 6.3.1.2)
Where:
  L-Glu = L-glutamate(1-)
  L-Gln = L-glutamine zwitterion
Leads on, in another pathway, to: L-glutamine+2-oxaloglutarate+ 2 reduced ferredoxins->2 L-glutamate+2 oxidized ferredoxins; glutamate synthesis (NADH dependent) plastidic

Step 2: Conversion of L-Gln to L-Glu catalyzed by NADH-GOGAT
Equation: NADH + H+ + 2OG + L-Gln -> NAD+ + L-Glu
Compartment: plastid stroma
Catalysed by: AeUmb.TA1851.r1.3UG0016830 [chloroplast stroma], glutamate synthase (NADH) activity (EC 1.4.1.14)
Where:
  2OG = 2-oxoglutarate(2-)

Step 3: Conversion of L-Gln to L-Glu catalyzed by Fd-GOGAT
Equation: 2OG + a reduced ferredoxin + L-Gln -> an oxidized ferredoxin + L-Glu
Compartment: plastid stroma
Catalysed by: AeUmb.TA1851.r1.2UG0040490 [chloroplast stroma], glutamate synthase (ferredoxin) activity (EC 1.4.7.1)

Members (3): AeUmb.TA1851.r1.2UG0040490, AeUmb.TA1851.r1.3UG0016830, AeUmb.TA1851.r1.6UG0012080

These steps make up the pathway: Ammonia assimilation cycle
Plant Reactome R-AUM-1119443; GO: ammonia assimilation cycle (GO:0019676)

Parent pathway: Inorganic nutrients metabolism